Fatty acid degradation - Sphingomonas piscis
KEGG pathway spii00071
Organism: Sphingomonas piscis (Prokaryotes > Bacteria > Alphaproteobacteria > Sphingomonas)
The steps and any description are KEGG's general ones. This genome's genes are matched to them by orthology.
Class: Metabolism > Lipid metabolism

Reactions
  trans-Hexadec-2-enoyl-CoA <=> (S)-3-Hydroxyhexadecanoyl-CoA. (S)-3-Hydroxyhexadecanoyl-CoA <=> trans-Hexadec-2-enoyl-CoA + H2O (R04738, EC 4.2.1.17). Catalysed by enoyl-CoA hydratase: G7077_04190.
  trans-Tetradec-2-enoyl-CoA <=> (S)-3-Hydroxytetradecanoyl-CoA. (S)-3-Hydroxytetradecanoyl-CoA <=> trans-Tetradec-2-enoyl-CoA + H2O (R04740, EC 4.2.1.17). Catalysed by enoyl-CoA hydratase: G7077_04190.
  2-trans-Dodecenoyl-CoA <=> (S)-3-Hydroxydodecanoyl-CoA. (S)-3-Hydroxydodecanoyl-CoA <=> 2-trans-Dodecenoyl-CoA + H2O (R04170, EC 4.2.1.17). Catalysed by enoyl-CoA hydratase: G7077_04190.
  trans-Dec-2-enoyl-CoA <=> (S)-Hydroxydecanoyl-CoA. (S)-Hydroxydecanoyl-CoA <=> trans-Dec-2-enoyl-CoA + H2O (R04744, EC 4.2.1.17). Catalysed by enoyl-CoA hydratase: G7077_04190.
  trans-Oct-2-enoyl-CoA <=> (S)-3-Hydroxyoctanoyl-CoA. (S)-3-Hydroxyoctanoyl-CoA <=> trans-Oct-2-enoyl-CoA + H2O (R04746, EC 4.2.1.17). Catalysed by enoyl-CoA hydratase: G7077_04190.
  trans-Hex-2-enoyl-CoA <=> (S)-Hydroxyhexanoyl-CoA. (S)-Hydroxyhexanoyl-CoA <=> trans-Hex-2-enoyl-CoA + H2O (R04749, EC 4.2.1.17). Catalysed by enoyl-CoA hydratase: G7077_04190.
  3-Oxohexanoyl-CoA <=> Butanoyl-CoA + Acetyl-CoA. Acetyl-CoA + Butanoyl-CoA <=> CoA + 3-Oxohexanoyl-CoA (R01177, EC 2.3.1.9). Catalysed by acetyl-CoA C-acetyltransferase: G7077_02260.
  Crotonoyl-CoA <=> (S)-3-Hydroxybutanoyl-CoA. (S)-3-Hydroxybutanoyl-CoA <=> Crotonoyl-CoA + H2O (R03026, EC 4.2.1.17). Catalysed by enoyl-CoA hydratase: G7077_04190.
  Acetoacetyl-CoA <=> Acetyl-CoA. 2 Acetyl-CoA <=> CoA + Acetoacetyl-CoA (R00238, EC 2.3.1.9). Catalysed by acetyl-CoA C-acetyltransferase: G7077_02260.
  Hexadecanoic acid <=> Palmitoyl-CoA. ATP + Hexadecanoic acid + CoA <=> AMP + Palmitoyl-CoA + Diphosphate (R01280, EC 6.2.1.3). Catalysed by long-chain-fatty-acid---CoA ligase: G7077_06130.
  Glutaryl-CoA => Crotonoyl-CoA. Glutaryl-CoA + FAD <=> FADH2 + Crotonoyl-CoA + CO2 (R02487, EC 1.3.8.6). Catalysed by glutaryl-CoA dehydrogenase: G7077_00215.
  Primary alcohol <=> Aldehyde. Primary alcohol + NAD+ <=> Aldehyde + NADH + H+ (R00623, EC 1.1.1.1). Catalysed by S-(hydroxymethyl)glutathione dehydrogenase / alcohol dehydrogenase: G7077_05890.

Modules complete in this genome
  beta-Oxidation, acyl-CoA synthesis (M00086)
